Pathway: Integrated stress response (ISR) signaling pathway - Mannheimia sp. USDA-ARS-USMARC-1261
KEGG pathway mvr04156
Organism: Mannheimia sp. USDA-ARS-USMARC-1261 (Prokaryotes > Bacteria > other Gammaproteobacteria > Mannheimia)
The steps and any description are KEGG's general ones. This genome's genes are matched to them by orthology.
Class: Cellular Processes > Cell growth and death

Genes
* X781_120: Chaperone protein htpG [K04079]
* X781_t180: tRNA-Met [K14230]
* X781_t370: tRNA-Met [K14230]
* X781_t450: tRNA-Met [K14230]
* X781_t460: tRNA-Met [K14230]
* X781_2730: Chaperone protein DnaK [K04043]
* X781_15430: 60 kDa chaperonin [K04077; EC 5.6.1.7]
